# Cell cycle organisation > mitosis and meiosis > chromosome segregation > kinetochore proteins > NDC80 outer kinetochore complex > component NDC80

Organism: Triticum dicoccoides
Source: MapMan bin assignment (PLAZA 5.0)

Genes assigned to this bin (3):
- LOC119303838 (kinetochore protein NDC80 homolog)
- LOC119306643 (kinetochore protein NDC80 homolog)
- TRIDC5BG074270

Identifier: 13.3.2.3.2.1
Parent bin: Cell cycle organisation > mitosis and meiosis > chromosome segregation > kinetochore proteins > NDC80 outer kinetochore complex
